Purine nucleoside salvage in Nocardioides luteus

Class: Purine metabolism. Proteins placed by automatic annotation (unreviewed entries).

Member: purine-nucleoside phosphorylase (EC 2.4.2.1). Genes: UG56_007745 (A0A1J4N6Y6)
  a purine D-ribonucleoside + phosphate = a purine nucleobase + alpha-D-ribose 1-phosphate [RHEA:19805]
Member: purine-nucleoside phosphorylase (EC 2.4.2.1). Genes: UG56_010180 (A0A1J4N8P6)
  a purine 2'-deoxy-D-ribonucleoside + phosphate = a purine nucleobase + 2-deoxy-alpha-D-ribose 1-phosphate [RHEA:36431]
